Organism: Brooklawnia sp. SH051, genome GCF_030297015.1 (Actinomycetota); 3 of 3 orthologous groups of one pathway present.

- LipA, Lipoate synthase (COG0320; EC 2.8.1.8): QUE25_RS12330 (WP_286268561.1, 327 aa)
- LipB, Lipoate-protein ligase B (COG0321; EC 2.3.1.181): QUE25_RS12325 (WP_286265439.1, 240 aa)
- LplA, Lipoate-protein ligase A (COG0095; EC 6.3.1.20): QUE25_RS14065 (WP_286266083.1, 349 aa)

Pathway or system: Lipoate biosynthesis.
